Riboflavin metabolism in Aliivibrio sp.
Subsystem of Aliivibrio_sp__A10_bc56__testmultiplegenomes_RAST_fbamodel_SEED_model (TheMEMOLab/SalmonMicrobialGenomeAtlas_SMGA), a genome-scale metabolic model of Aliivibrio sp.. It holds 9 reactions and 8 genes.
The model file names no subsystems; reactions are grouped by the subsystem or pathway that their identifiers have in BiGG, VMH, KEGG or MetaCyc, so a group may be only a fragment of its pathway.

1. D ribulose 5 phosphate formate lyase L 3 4 dihydroxybutan 2 one 4 phosphate forming, EC 4.1.99.12
   D-Ribulose5-phosphate => Formate + H+ + 3-4-dihydroxy-2-butanone4-phosphate  (cytosol_0)
   Genes: Aliivibrio_sp._A10_bc56__testmultiplegenomes.RAST.CDS.1779

2. 5 amino 6 D ribitylaminouracil butanedionetransferase, EC 2.5.1.78
   4--1-D-Ribitylamino-5-aminouracil + 3-4-dihydroxy-2-butanone4-phosphate => 2 H2O + Phosphate + H+ + 6-7-Dimethyl-8--1-D-ribityllumazine  (cytosol_0)
   Genes: Aliivibrio_sp._A10_bc56__testmultiplegenomes.RAST.CDS.1780

3. 6 7 Dimethyl 8 1 D ribityllumazine 6 7 dimethyl 8 1 D ribityllumazine 2 3 butanediyltransferase, EC 2.5.1.9
   H+ + 2 6-7-Dimethyl-8--1-D-ribityllumazine => Riboflavin + 4--1-D-Ribitylamino-5-aminouracil  (cytosol_0)
   Genes: Aliivibrio_sp._A10_bc56__testmultiplegenomes.RAST.CDS.1778 or Aliivibrio_sp._A10_bc56__testmultiplegenomes.RAST.CDS.2570

4. ATP:riboflavin 5'-phosphotransferase, EC 2.7.1.26
   ATP + Riboflavin <=> ADP + FMN + H+  (cytosol_0)
   Genes: Aliivibrio_sp._A10_bc56__testmultiplegenomes.RAST.CDS.1529

5. ATP:FMN adenylyltransferase, EC 2.7.7.2
   ATP + FMN => PPi + FAD  (cytosol_0)
   Genes: Aliivibrio_sp._A10_bc56__testmultiplegenomes.RAST.CDS.1529

6. GTP 7 8 8 9 dihydrolase diphosphate forming, EC 3.5.4.25
   3 H2O + GTP => PPi + Formate + 3 H+ + 2,5-Diamino-6-(5'-phosphoribosylamino)-4-pyrimidineone  (cytosol_0)
   Genes: Aliivibrio_sp._A10_bc56__testmultiplegenomes.RAST.CDS.1779 or Aliivibrio_sp._A10_bc56__testmultiplegenomes.RAST.CDS.2281

7. 2 5 Diamino 6 hydroxy 4 5 phosphoribosylamino pyrimidine 2 aminohydrolase, EC 3.5.4.26
   H2O + H+ + 2,5-Diamino-6-(5'-phosphoribosylamino)-4-pyrimidineone => NH3 + 5-Amino-6--5-phosphoribosylaminouracil  (cytosol_0)
   Genes: Aliivibrio_sp._A10_bc56__testmultiplegenomes.RAST.CDS.1777 or Aliivibrio_sp._A10_bc56__testmultiplegenomes.RAST.CDS.1776

8. 5-amino-6-(5-phosphoribitylamino)uracil:NADP+ 1'-oxidoreductase, EC 1.1.1.193
   NADP + 5-Amino-6--5-phosphoribitylaminouracil <=> NADPH + H+ + 5-Amino-6--5-phosphoribosylaminouracil  (cytosol_0)
   Genes: Aliivibrio_sp._A10_bc56__testmultiplegenomes.RAST.CDS.1777 or Aliivibrio_sp._A10_bc56__testmultiplegenomes.RAST.CDS.1776

9. 2,5-diamino-6-ribitylamino-4(3H)-pyrimidinone 5'-phosphate deaminase, EC 3.5.4.-
   H2O + H+ + 2,5-diamino-6-ribitylamino-4(3H)-pyrimidinone 5'-phosphate => NH3 + 5-Amino-6--5-phosphoribitylaminouracil  (cytosol_0)
   Genes: Aliivibrio_sp._A10_bc56__testmultiplegenomes.RAST.CDS.1776 or Aliivibrio_sp._A10_bc56__testmultiplegenomes.RAST.CDS.1777

Genes: Aliivibrio_sp._A10_bc56__testmultiplegenomes.RAST.CDS.1779, Aliivibrio_sp._A10_bc56__testmultiplegenomes.RAST.CDS.1529, Aliivibrio_sp._A10_bc56__testmultiplegenomes.RAST.CDS.2281, Aliivibrio_sp._A10_bc56__testmultiplegenomes.RAST.CDS.1780, Aliivibrio_sp._A10_bc56__testmultiplegenomes.RAST.CDS.1778, Aliivibrio_sp._A10_bc56__testmultiplegenomes.RAST.CDS.2570, Aliivibrio_sp._A10_bc56__testmultiplegenomes.RAST.CDS.1777, Aliivibrio_sp._A10_bc56__testmultiplegenomes.RAST.CDS.1776